One subsystem of Gemmobacter-aquarius (paromita98/RECONSTRUCTION-OF-GENOME-SCALE-METABOLIC-MODEL), a genome-scale metabolic model of Paragemmobacter aquarius: 12 reactions and 2 genes.

1. rxn03391, EC 2.1.1.201
   S-Adenosyl-L-methionine + 2-Hexaprenyl-6-methoxy-1,4-benzoquinone → H+ + S-Adenosyl-homocysteine + 2-Hexaprenyl-3-methyl-6-methoxy-1,4-benzoquinone  (cytosol)
   Genes: NZ_CP028918_1_3691694_3690951

2. S-adenosyl-L-methionine:3-(all-trans-octaprenyl)benzene-1,2-diol 2-O-methyltransferase, EC 2.1.1.222
   S-Adenosyl-L-methionine + 2-Octaprenyl-6-hydroxyphenol ⇌ H+ + S-Adenosyl-homocysteine + 2-Octaprenyl-6-methoxyphenol  (cytosol)
   Genes: NZ_CP028918_1_3451282_3451992

3. S-adenosyl-L-methionine:2-nonaprenyl-3-methyl-5-hydroxy-6-methoxy-1,4-benzoquinone 3-O-methyltransferase, EC 2.1.1.64
   S-Adenosyl-L-methionine + 3-Demethylubiquinone-9 ⇌ S-Adenosyl-homocysteine + Ubiquinone-9  (cytosol)
   Genes: NZ_CP028918_1_3451282_3451992

4. 5-demethylubiquinone-8 methyltransferase, EC 2.1.1.64
   S-Adenosyl-L-methionine + 2-Octaprenyl-3-methyl-5-hydroxy-6-methoxy-1,4-benzoquinol ⇌ H+ + S-Adenosyl-homocysteine + Ubiquinol-8  (cytosol)
   Genes: NZ_CP028918_1_3451282_3451992

5. 3-demethylubiquinone-9 3-o-methyltransferase, EC 2.1.1.64
   S-Adenosyl-L-methionine + 2-Octaprenyl-3-methyl-5-hydroxy-6-methoxy-1,4-benzoquinone ⇌ H+ + S-Adenosyl-homocysteine + Ubiquinone-8  (cytosol)
   Genes: NZ_CP028918_1_3451282_3451992

6. S-adenosyl-L-methionine:3-polyprenylcatechol 1-O-methyltransferase, EC 2.1.1.222
   S-Adenosyl-L-methionine + 3-Polyprenylcatechol ⇌ H+ + S-Adenosyl-homocysteine + 2-Polyprenyl-6-methoxyphenol  (cytosol)
   Genes: NZ_CP028918_1_3451282_3451992

7. R08781, EC 2.1.1.64
   S-Adenosyl-L-methionine + 2-Polyprenyl-3-methyl-5-hydroxy-6-methoxy-1,4-benzoquinone ⇌ H+ + S-Adenosyl-homocysteine + Q  (cytosol)
   Genes: NZ_CP028918_1_3451282_3451992

8. rxn03397_c0, EC 2.1.1.201
   S-Adenosyl-L-methionine + 2-Octaprenyl-6-methoxy-1,4-benzoquinone → H+ + S-Adenosyl-homocysteine + 2-Octaprenyl-3-methyl-6-methoxy-1,4-benzoquinone  (cytosol)
   Genes: NZ_CP028918_1_3691694_3690951

9. rxn03894, EC 2.5.1.39
   4-Hydroxybenzoate + all-trans-Hexaprenyl diphosphate → PPi + H+ + 3-Hexaprenyl-4-hydroxybenzoate  (cytosol)

10. solanesyl-diphosphate:4-hydroxybenzoate nonaprenyltransferase, EC 2.5.1.39
   4-Hydroxybenzoate + Solanesyl diphosphate → PPi + H+ + Nonaprenyl-4-hydroxybenzoate  (cytosol)

11. 2-Octaprenyl-6-methoxy-benzoquinol methylase, EC 2.1.1.201
   S-Adenosyl-L-methionine + 2-Octaprenyl-6-methoxy-1,4-benzoquinol → H+ + S-Adenosyl-homocysteine + 2-Octaprenyl3-methyl-6-methoxy- 1,4-benzoquinol  (cytosol)
   Genes: NZ_CP028918_1_3691694_3690951

12. R08774, EC 2.1.1.201
   S-Adenosyl-L-methionine + 2-Polyprenyl-6-methoxy-1,4-benzoquinone → H+ + S-Adenosyl-homocysteine + 2-Polyprenyl-3-methyl-6-methoxy-1,4-benzoquinone  (cytosol)
   Genes: NZ_CP028918_1_3691694_3690951

Genes: NZ_CP028918_1_3691694_3690951, NZ_CP028918_1_3451282_3451992

Subsystem: ubiquinol-8 biosynthesis (prokaryotic)